Organism: Burkholderia mayonis. Proteins placed by automatic annotation (unreviewed entries).

Sub-pathway: AMP from ADP
Step 1 of 1: adenylate kinase (EC 2.7.4.3). Genes: adk (WS70_04365, A0A1B4FBW2)
  AMP + ATP = 2 ADP [RHEA:12973]

Sub-pathway: AMP from adenine
Step 1 of 1: adenine phosphoribosyltransferase (EC 2.4.2.7). Genes: apt (WS70_14835, A0A1B4FGV8)
  AMP + diphosphate = 5-phospho-alpha-D-ribose 1-diphosphate + adenine [RHEA:16609]

Pathway: AMP biosynthesis via salvage pathway (purine metabolism) in Burkholderia mayonis.
